Solute transport > carrier-mediated transport > DMT superfamily > NST-TPT group > nucleotide sugar transporter (UTR7)
Oryza sativa Japonica Group, MapMan bin assignment (MapMan store resource 541)

Identifier: 24.2.1.1.8
Parent bin: Solute transport > carrier-mediated transport > DMT superfamily > NST-TPT group

Genes assigned to this bin (2):
- LOC4340355 (UDP-galactose/UDP-glucose transporter 7)
- LOC4329973 (UDP-N-acetylglucosamine transporter UGNT1)
